A KEGG organism pathway
Organism: Tsuneonella flava (Prokaryotes > Bacteria > Alphaproteobacteria > Tsuneonella)
Genes are placed on KEGG's reference pathway by orthology. The organism may not use every step.

## Reactions
* UDP-N-acetyl-alpha-D-glucosamine => UDP-N-acetyl-3-(1-carboxyvinyl)-D-glucosamine. Phosphoenolpyruvate + UDP-N-acetyl-alpha-D-glucosamine <=> UDP-N-acetyl-3-(1-carboxyvinyl)-D-glucosamine + Orthophosphate (R00660, EC 2.5.1.7). Catalysed by UDP-N-acetylglucosamine 1-carboxyvinyltransferase: murA (IDJ81_02125).
* UDP-N-acetyl-3-(1-carboxyvinyl)-D-glucosamine => UDP-N-acetylmuramate. UDP-N-acetylmuramate + NAD+ <=> UDP-N-acetyl-3-(1-carboxyvinyl)-D-glucosamine + NADH + H+ (R03191, EC 1.3.1.98). Catalysed by UDP-N-acetylmuramate dehydrogenase: murB (IDJ81_07775).
* UDP-N-acetylmuramate => UDP-N-acetylmuramoyl-L-alanine. ATP + UDP-N-acetylmuramate + L-Alanine <=> ADP + Orthophosphate + UDP-N-acetylmuramoyl-L-alanine (R03193, EC 6.3.2.8). Catalysed by UDP-N-acetylmuramate--alanine ligase: IDJ81_07770, IDJ81_10345.
* UDP-N-acetylmuramoyl-L-alanine => UDP-N-acetylmuramoyl-L-alanyl-D-glutamate. ATP + UDP-N-acetylmuramoyl-L-alanine + D-Glutamate <=> ADP + Orthophosphate + UDP-N-acetylmuramoyl-L-alanyl-D-glutamate (R02783, EC 6.3.2.9). Catalysed by UDP-N-acetylmuramoylalanine--D-glutamate ligase: murD (IDJ81_07755).
* UDP-N-acetylmuramoyl-L-alanyl-gamma-D-glutamyl-L-lysine + D-Alanyl-D-alanine => UDPMurNAc(oyl-L-Ala-D-gamma-Glu-L-Lys-D-Ala-D-Ala). ATP + UDP-N-acetylmuramoyl-L-alanyl-gamma-D-glutamyl-L-lysine + D-Alanyl-D-alanine <=> ADP + Orthophosphate + UDPMurNAc(oyl-L-Ala-D-gamma-Glu-L-Lys-D-Ala-D-Ala) (R04573, EC 6.3.2.10). Catalysed by UDP-N-acetylmuramoyl-tripeptide--D-alanyl-D-alanine ligase: IDJ81_07745.
* UDPMurNAc(oyl-L-Ala-D-gamma-Glu-L-Lys-D-Ala-D-Ala) + di-trans,poly-cis-Undecaprenyl phosphate => MurAc(oyl-L-Ala-D-gamma-Glu-L-Lys-D-Ala-D-Ala)-diphospho-undecaprenol. UDPMurNAc(oyl-L-Ala-D-gamma-Glu-L-Lys-D-Ala-D-Ala) + di-trans,poly-cis-Undecaprenyl phosphate <=> UMP + MurAc(oyl-L-Ala-D-gamma-Glu-L-Lys-D-Ala-D-Ala)-diphospho-undecaprenol (R05629, EC 2.7.8.13). Catalysed by phospho-N-acetylmuramoyl-pentapeptide-transferase: IDJ81_07750.
* MurAc(oyl-L-Ala-D-gamma-Glu-L-Lys-D-Ala-D-Ala)-diphospho-undecaprenol => Undecaprenyl-diphospho-N-acetylmuramoyl-(N-acetylglucosamine)-L-alanyl-gamma-D-glutamyl-L-lysyl-D-alanyl-D-alanine. MurAc(oyl-L-Ala-D-gamma-Glu-L-Lys-D-Ala-D-Ala)-diphospho-undecaprenol + UDP-N-acetyl-alpha-D-glucosamine <=> Undecaprenyl-diphospho-N-acetylmuramoyl-(N-acetylglucosamine)-L-alanyl-gamma-D-glutamyl-L-lysyl-D-alanyl-D-alanine + UDP (R05662, EC 2.4.1.227). Catalysed by UDP-N-acetylglucosamine--N-acetylmuramyl-(pentapeptide) pyrophosphoryl-undecaprenol N-acetylglucosamine transferase: murG (IDJ81_07765).
* UDP-N-acetylmuramoyl-L-alanyl-D-glutamate => UDP-N-acetylmuramoyl-L-alanyl-gamma-D-glutamyl-meso-2,6-diaminopimelate. ATP + UDP-N-acetylmuramoyl-L-alanyl-D-glutamate + meso-2,6-Diaminoheptanedioate <=> ADP + Orthophosphate + UDP-N-acetylmuramoyl-L-alanyl-gamma-D-glutamyl-meso-2,6-diaminopimelate (R02788, EC 6.3.2.13). Catalysed by UDP-N-acetylmuramoyl-L-alanyl-D-glutamate--2,6-diaminopimelate ligase: IDJ81_07740.
* UDP-N-acetylmuramoyl-L-alanyl-gamma-D-glutamyl-meso-2,6-diaminopimelate + D-Alanyl-D-alanine => UDP-N-acetylmuramoyl-L-alanyl-D-glutamyl-6-carboxy-L-lysyl-D-alanyl-D-alanine. ATP + UDP-N-acetylmuramoyl-L-alanyl-gamma-D-glutamyl-meso-2,6-diaminopimelate + D-Alanyl-D-alanine <=> ADP + Orthophosphate + UDP-N-acetylmuramoyl-L-alanyl-D-glutamyl-6-carboxy-L-lysyl-D-alanyl-D-alanine (R04617, EC 6.3.2.10). Catalysed by UDP-N-acetylmuramoyl-tripeptide--D-alanyl-D-alanine ligase: IDJ81_07745.
* UDP-N-acetylmuramoyl-L-alanyl-D-glutamyl-6-carboxy-L-lysyl-D-alanyl-D-alanine + di-trans,poly-cis-Undecaprenyl phosphate => Undecaprenyl-diphospho-N-acetylmuramoyl-L-alanyl-D-glutamyl-meso-2,6-diaminopimeloyl-D-alanyl-D-alanine. UDP-N-acetylmuramoyl-L-alanyl-D-glutamyl-6-carboxy-L-lysyl-D-alanyl-D-alanine + di-trans,poly-cis-Undecaprenyl phosphate <=> UMP + Undecaprenyl-diphospho-N-acetylmuramoyl-L-alanyl-D-glutamyl-meso-2,6-diaminopimeloyl-D-alanyl-D-alanine (R05630, EC 2.7.8.13). Catalysed by phospho-N-acetylmuramoyl-pentapeptide-transferase: IDJ81_07750.
* Undecaprenyl-diphospho-N-acetylmuramoyl-L-alanyl-D-glutamyl-meso-2,6-diaminopimeloyl-D-alanyl-D-alanine => Undecaprenyl-diphospho-N-acetylmuramoyl-(N-acetylglucosamine)-L-alanyl-D-glutamyl-meso-2,6-diaminopimeloyl-D-alanyl-D-alanine. Undecaprenyl-diphospho-N-acetylmuramoyl-L-alanyl-D-glutamyl-meso-2,6-diaminopimeloyl-D-alanyl-D-alanine + UDP-N-acetyl-alpha-D-glucosamine <=> Undecaprenyl-diphospho-N-acetylmuramoyl-(N-acetylglucosamine)-L-alanyl-D-glutamyl-meso-2,6-diaminopimeloyl-D-alanyl-D-alanine + UDP (R05032, EC 2.4.1.227). Catalysed by UDP-N-acetylglucosamine--N-acetylmuramyl-(pentapeptide) pyrophosphoryl-undecaprenol N-acetylglucosamine transferase: murG.
* UDP-N-acetyl-3-(1-carboxyvinyl)-D-glucosamine => UDP-N-acetylmuramate. UDP-N-acetylmuramate + NADP+ <=> UDP-N-acetyl-3-(1-carboxyvinyl)-D-glucosamine + NADPH + H+ (R03192, EC 1.3.1.98). Catalysed by UDP-N-acetylmuramate dehydrogenase: murB.
* D-Alanine <=> D-Alanyl-D-alanine. ATP + 2 D-Alanine <=> ADP + Orthophosphate + D-Alanyl-D-alanine (R01150, EC 6.3.2.4). Catalysed by D-alanine-D-alanine ligase: IDJ81_07780.
* trans,trans-Farnesyl diphosphate => di-trans,poly-cis-Undecaprenyl diphosphate. trans,trans-Farnesyl diphosphate + 8 Isopentenyl diphosphate <=> di-trans,poly-cis-Undecaprenyl diphosphate + 8 Diphosphate (R06447, EC 2.5.1.31). Catalysed by undecaprenyl diphosphate synthase: uppS (IDJ81_08590).
* di-trans,poly-cis-Undecaprenyl diphosphate => di-trans,poly-cis-Undecaprenyl phosphate. di-trans,poly-cis-Undecaprenyl diphosphate + H2O <=> di-trans,poly-cis-Undecaprenyl phosphate + Orthophosphate (R05627, EC 3.6.1.27). Catalysed by undecaprenyl-diphosphatase: IDJ81_01960.

## Other genes on the map
* mtgA (IDJ81_15070): monofunctional biosynthetic peptidoglycan transglycosylase [K03814; EC 2.4.99.28]
* IDJ81_01290: PBP1A family penicillin-binding protein [K05366; EC 2.4.99.28, 3.4.16.4]
* IDJ81_11400: transglycosylase domain-containing protein [K05366; EC 2.4.99.28, 3.4.16.4]
* IDJ81_07760: cell division protein FtsW [K03588; EC 2.4.99.28]
* rodA (IDJ81_11715): rod shape-determining protein RodA [K05837; EC 2.4.99.28]
* mrdA (IDJ81_11710): penicillin-binding protein 2 [K05515; EC 3.4.16.4]
* IDJ81_07735: penicillin-binding protein 2 [K03587; EC 3.4.16.4]
* IDJ81_10765: D-alanyl-D-alanine carboxypeptidase [K07258; EC 3.4.16.4]
* dacB (IDJ81_04220): D-alanyl-D-alanine carboxypeptidase/D-alanyl-D-alanine-endopeptidase [K07259; EC 3.4.16.4, 3.4.21.-]

This pathway is Peptidoglycan biosynthesis - Tsuneonella flava.
KEGG pathway tfv00550
Class: Metabolism > Glycan biosynthesis and metabolism

Peptidoglycan is a macromolecule made of long aminosugar strands cross-linked by short peptides. It forms the cell wall in bacteria surrounding the cytoplasmic membrane. The glycan strands are typically comprised of repeating N-acetylglucosamine (GlcNAc) and N-acetylmuramic acid (MurNAc) disaccharides. Each MurNAc is linked to a peptide of three to five amino acid residues. Disaccharide subunits are first assembled on the cytoplasmic side of the bacterial membrane on a polyisoprenoid anchor (lipid I and II). Polymerization of disaccharide subunits by transglycosylases and cross-linking of glycan strands by transpeptidases occur on the other side of the membrane. Bacterial cell wall biosynthesis inhibitors form a major class of antibiotics.
